Biosynthesis of various plant secondary metabolites - Planococcus koreensis
KEGG pathway pkw00999
Organism: Planococcus koreensis (Prokaryotes > Bacteria > Bacilli > Planococcus)
Derived from the reference map by orthology, which does not show that the pathway is active here.
Only part of this genome's gene assignments is listed here.
Class: Metabolism > Biosynthesis of other secondary metabolites

## Reactions
  L-Methionine => S-Adenosyl-L-methionine. Orthophosphate + Diphosphate + S-Adenosyl-L-methionine <=> ATP + L-Methionine + H2O (R00177, EC 2.5.1.6). Catalysed by S-adenosylmethionine synthetase: metK (ACM1PH_17405).
